Organism: Brevibacterium linens. Proteins placed by automatic annotation (unreviewed entries).

Sub-pathway: (S)-dihydroorotate from bicarbonate
Step 1 of 3: carbamoyl-phosphate synthase (glutamine-hydrolyzing) (EC 6.3.5.5); glutaminase (EC 3.5.1.2). Genes: carA (AE0388_0881, A0A0B9A3W6)
  hydrogencarbonate + L-glutamine + 2 ATP + H2O = carbamoyl phosphate + L-glutamate + 2 ADP + phosphate + 2 H(+) [RHEA:18633]
  L-glutamine + H2O = L-glutamate + NH4(+) [RHEA:15889]
Step 1 of 3: carbamoyl-phosphate synthase (glutamine-hydrolyzing) (EC 6.3.5.5); carbamoyl-phosphate synthase (ammonia) (EC 6.3.4.16). Genes: carB (AE0388_0882, A0A0B9A3J4)
  hydrogencarbonate + L-glutamine + 2 ATP + H2O = carbamoyl phosphate + L-glutamate + 2 ADP + phosphate + 2 H(+) [RHEA:18633]
  hydrogencarbonate + NH4(+) + 2 ATP = carbamoyl phosphate + 2 ADP + phosphate + 2 H(+) [RHEA:18029]
Step 2 of 3: aspartate carbamoyltransferase (EC 2.1.3.2). Genes: pyrB (AE0388_0878, A0A0B9ACV4)
  carbamoyl phosphate + L-aspartate = N-carbamoyl-L-aspartate + phosphate + H(+) [RHEA:20013]
Step 3 of 3: dihydroorotase (EC 3.5.2.3). Genes: pyrC (AE0388_0879, A0A0B9AR82)
  (S)-dihydroorotate + H2O = N-carbamoyl-L-aspartate + H(+) [RHEA:24296]

Sub-pathway: orotate from (S)-dihydroorotate (quinone route)
Step 1 of 1: dihydroorotate dehydrogenase (quinone) (EC 1.3.5.2). Genes: pyrD (AE0388_1058, A0A0B9ADA5)
  (S)-dihydroorotate + a quinone = orotate + a quinol [RHEA:30187]

Sub-pathway: UMP from orotate
Step 1 of 2: orotate phosphoribosyltransferase (EC 2.4.2.10). Genes: pyrE (AE0388_3323, A0A0B8ZYA5)
  orotidine 5'-phosphate + diphosphate = orotate + 5-phospho-alpha-D-ribose 1-diphosphate [RHEA:10380]
Step 2 of 2: orotidine-5'-phosphate decarboxylase (EC 4.1.1.23). Genes: AE0388_0883 (A0A0B9ACV7)
  orotidine 5'-phosphate + H(+) = UMP + CO2 [RHEA:11596]

Pathway: UMP biosynthesis via de novo pathway (pyrimidine metabolism) in Brevibacterium linens.
